Glycolysis / Gluconeogenesis - Mycoplasma mobile
KEGG pathway mmo00010
Organism: Mycoplasma mobile (Prokaryotes > Bacteria > Mycoplasmatota > Mesomycoplasma)
The steps and any description are KEGG's general ones. This genome's genes are matched to them by orthology.
Class: Metabolism > Carbohydrate metabolism

Glycolysis (Embden-Meyerhof pathway), glucose => pyruvate (module M00001, complete in this genome):
(1) alpha-D-Glucose => alpha-D-Glucose 6-phosphate. ATP + alpha-D-Glucose <=> ADP + alpha-D-Glucose 6-phosphate (R01786, EC 2.7.1.2). Catalysed by glucokinase: glcK (MMOB2030).
(2) alpha-D-Glucose 6-phosphate <=> D-Fructose 6-phosphate (R13199, EC 5.3.1.9). Catalysed by glucose-6-phosphate isomerase: pgi (MMOB5540).
(3) D-Fructose 6-phosphate => D-Fructose 1,6-bisphosphate. ATP + D-Fructose 6-phosphate <=> ADP + D-Fructose 1,6-bisphosphate (R00756, EC 2.7.1.11). Catalysed by 6-phosphofructokinase 1: pfk (MMOB3200).
(4) D-Fructose 1,6-bisphosphate <=> Glycerone phosphate + D-Glyceraldehyde 3-phosphate (R01068, EC 4.1.2.13). Catalysed by fructose-bisphosphate aldolase, class II: fba (MMOB1260).
(5) Glycerone phosphate <=> D-Glyceraldehyde 3-phosphate. D-Glyceraldehyde 3-phosphate <=> Glycerone phosphate (R01015, EC 5.3.1.1). Catalysed by triosephosphate isomerase (TIM): tpiA (MMOB4190).
(6) D-Glyceraldehyde 3-phosphate <=> 3-Phospho-D-glyceroyl phosphate. D-Glyceraldehyde 3-phosphate + Orthophosphate + NAD+ <=> 3-Phospho-D-glyceroyl phosphate + NADH + H+ (R01061, EC 1.2.1.12). Catalysed by glyceraldehyde 3-phosphate dehydrogenase (phosphorylating): gapA (MMOB1870).
(7) 3-Phospho-D-glyceroyl phosphate <=> 3-Phospho-D-glycerate. ATP + 3-Phospho-D-glycerate <=> ADP + 3-Phospho-D-glyceroyl phosphate (R01512, EC 2.7.2.3). Catalysed by phosphoglycerate kinase: pgk (MMOB4530).
(8) 3-Phospho-D-glycerate <=> 2-Phospho-D-glycerate. 2-Phospho-D-glycerate <=> 3-Phospho-D-glycerate (R01518, EC 5.4.2.12). Catalysed by 2,3-bisphosphoglycerate-independent phosphoglycerate mutase: pgm (MMOB3310).
(9) 2-Phospho-D-glycerate <=> Phosphoenolpyruvate. 2-Phospho-D-glycerate <=> Phosphoenolpyruvate + H2O (R00658, EC 4.2.1.11). Catalysed by enolase 1/2/3: eno (MMOB1800).
(10) Phosphoenolpyruvate => Pyruvate. ATP + Pyruvate <=> ADP + Phosphoenolpyruvate (R00200, EC 2.7.1.40). Catalysed by pyruvate kinase: pyk (MMOB3210).

Pyruvate oxidation, pyruvate => acetyl-CoA (module M00307, complete in this genome):
(1) Pyruvate + Thiamin diphosphate => 2-(alpha-Hydroxyethyl)thiamine diphosphate. Pyruvate + Thiamin diphosphate <=> 2-(alpha-Hydroxyethyl)thiamine diphosphate + CO2 (R00014, EC 1.2.4.1). Catalysed by pyruvate dehydrogenase E1 component subunit alpha: pdhA (MMOB5840); pyruvate dehydrogenase E1 component subunit beta: pdhB (MMOB5830).
(2) 2-(alpha-Hydroxyethyl)thiamine diphosphate + Enzyme N6-(lipoyl)lysine <=> [Dihydrolipoyllysine-residue acetyltransferase] S-acetyldihydrolipoyllysine + Thiamin diphosphate (R03270, EC 1.2.4.1). Catalysed by pyruvate dehydrogenase E1 component subunit alpha: pdhA; pyruvate dehydrogenase E1 component subunit beta: pdhB.
(3) [Dihydrolipoyllysine-residue acetyltransferase] S-acetyldihydrolipoyllysine <=> Acetyl-CoA + Enzyme N6-(dihydrolipoyl)lysine. Acetyl-CoA + Enzyme N6-(dihydrolipoyl)lysine <=> CoA + [Dihydrolipoyllysine-residue acetyltransferase] S-acetyldihydrolipoyllysine (R02569, EC 2.3.1.12). Catalysed by pyruvate dehydrogenase E2 component (dihydrolipoyllysine-residue acetyltransferase): pdhC (MMOB5820), pdhC (MMOB5810).
* Alternative to steps 1-3: Pyruvate => Acetyl-CoA. Pyruvate + CoA + NAD+ <=> Acetyl-CoA + CO2 + NADH + H+ (R00209, EC 1.2.1.104). Catalysed by pyruvate dehydrogenase E1 component subunit alpha: pdhA; pyruvate dehydrogenase E1 component subunit beta: pdhB; dihydrolipoyl dehydrogenase: pdhD (MMOB5800); pyruvate dehydrogenase E2 component (dihydrolipoyllysine-residue acetyltransferase): pdhC.
(4) Enzyme N6-(dihydrolipoyl)lysine <=> Enzyme N6-(lipoyl)lysine. Enzyme N6-(dihydrolipoyl)lysine + NAD+ <=> Enzyme N6-(lipoyl)lysine + NADH + H+ (R07618, EC 1.8.1.4). Catalysed by dihydrolipoyl dehydrogenase: pdhD.

Further reactions:
* beta-D-Glucose => beta-D-Glucose 6-phosphate. ATP + beta-D-Glucose <=> ADP + beta-D-Glucose 6-phosphate (R01600, EC 2.7.1.2). Catalysed by glucokinase: glcK.
* alpha-D-Glucose 6-phosphate <=> beta-D-Glucose 6-phosphate (R02739, EC 5.3.1.9). Catalysed by glucose-6-phosphate isomerase: pgi.
* alpha-D-Glucose 6-phosphate <=> beta-D-Fructose 6-phosphate (R02740, EC 5.3.1.9). Catalysed by glucose-6-phosphate isomerase: pgi.
* (S)-Lactate <=> Pyruvate. (S)-Lactate + NAD+ <=> Pyruvate + NADH + H+ (R00703, EC 1.1.1.27). Catalysed by L-lactate dehydrogenase: ldh (MMOB0410).
* D-Glucose 1-phosphate <=> alpha-D-Glucose 6-phosphate (R00959, EC 5.4.2.2). Catalysed by phosphoglucomutase: manB (MMOB2630), manB (MMOB5240).
* D-Glucose => alpha-D-Glucose 6-phosphate. Protein N(pi)-phospho-L-histidine + D-Glucose <=> Protein histidine + alpha-D-Glucose 6-phosphate (R02738, EC 2.7.1.199). Catalysed by sugar PTS system EIIA component: bglP (MMOB0650).
* Salicin => Salicin 6-phosphate. Protein N(pi)-phospho-L-histidine + Salicin <=> Protein histidine + Salicin 6-phosphate (R04394, EC 2.7.1.-). Catalysed by sugar PTS system EIIA component: bglP.
* Arbutin => Arbutin 6-phosphate. Protein N(pi)-phospho-L-histidine + Arbutin <=> Protein histidine + Arbutin 6-phosphate (R05132, EC 2.7.1.-). Catalysed by sugar PTS system EIIA component: bglP.

Modules complete in this genome:
* Glycolysis, core module involving three-carbon compounds (M00002)
* Glycolysis (Embden-Meyerhof pathway), glucose => pyruvate (M00001)
* Pyruvate oxidation, pyruvate => acetyl-CoA (M00307)
